superpathway of carotenoid biosynthesis in plants

Organism: Theobroma cacao
Source: CocoaCyc enzyme list, placed on PMN pathways by enzyme name (computationally predicted pathway/genome database)

Identifier: CAROTENOID-PWY
Pathway class: Carotenoid Biosynthesis
Sub-pathways: violaxanthin, antheraxanthin and zeaxanthin interconversion; trans-lycopene biosynthesis II (oxygenic phototrophs and green sulfur bacteria); zeaxanthin biosynthesis
Linked pathways: geranylgeranyl diphosphate -> geranylgeranyl diphosphate biosynthesis; δ-carotene -> lactucaxanthin biosynthesis; trans-neoxanthin -> abscisic acid biosynthesis
Evidence in the reference record: computational

Summary (from the reference record of this pathway):
General information: Carotenoids with cyclic ends are integral constituents of plants, algae and cyanobacteria photosynthetic reaction centers. Animals, including humans, cannot synthesize carotenoids, although they are an essential source of retinoids and vitamin A. These isoprenoids pigments are lipid-soluble and are involved in a variety of functions including: protection against photooxidative stress through energy-dissipation of excess light absorbed by the antenna pigments; light-harvest for photosynthesis; the prominent lutein, as well as zeaxanthin, are involved in the reduction of cataract and macular degeneration; others are exploited as coloring agents in flowers and fruits to attract pollinators (and in industry as food colorant) and agents of seed dispersal; finally they are precursors for the plant growth hormone abscisic acid and vitamin A (for a succinct review of the applications of carotenoids, see [PMID 15012246]). Carotenoids are C40 isoprenoids which consist of eight isoprene units and can be divided in two major groups: carotene and xanthophylls. Carotenes are linear or cyclized hydrocarbons such as lycopene, α-carotene and β-carotene. Xanthophylls are oxygenated derivatives (epoxy, keto or hydroxyl groups) of carotenes; for example: lutein, zeaxanthin. The carotenoid composition varies from species to species; the concentration and composition of xanthophylls are affected by light intensity and the accumulation of specific carotenoids in fruit and flower chromoplasts is a highly, developmentally regulated process [PMID 12232210, 8485401]. Important carotenoids variations are observed during fruit ripening (for review, see [PMID 10205893]). Higher plant chloroplasts typically accumulate lutein, β-carotene, violaxanthin and neoxanthin in the thylakoid membrane-bound photosystems [PMID 1885603]. β-Carotene is generally found in the reaction center where it plays a critical photoprotective role by quenching triplet chlorophyll and singlet oxygen, and can undergo rapid degradation during photooxidation. Adjacent to the reaction centers, in the core complex proteins, β-carotene and lutein can be found [PMID 1885603, 8444169]. Finally, the surrounding antenna complexes contain xanthophylls (lutein, violaxanthin and neoxanthin) [PMID 1885603, 8444169]. In the chromoplasts of ripening fruits and flower petals, and in the chloroplasts of senescing leaves, the carotenoids are found in membranes or in oil bodies or other structures within the stroma. This pathway: The carotenoid pigments are synthesized in the plastids of plants where it is derived from the pathways of isoprenoid biosynthesis (for review, see [PMID 15012246]). More specifically, the first committed step of carotenoid biosynthesis is that of the formation of phytoene from geranylgeranyl diphosphate, obtained from the superpathway of geranylgeranyl diphosphate biosynthesis II (via MEP). This conversion is in fact a two-step reaction catalyzed by the enzyme phytoene synthase. Phytoene then undergoes a series of four desaturation reactions leading to the formation of all-trans-lycopene via all-trans phytofluene, all-trans-ζ-carotene, all-trans neurosporene. Although the desaturation steps use all-trans compounds in bacteria, plants accumulate small amounts of cis-carotenes indicative of additional cis-to-trans isomerization steps (see note below). An important branch-point in the biosynthesis of carotenoids lies in the cyclization of the linear, pink all-trans-lycopene into carotenes with all-β-, all-ε- or mixed β and ε rings. Carotenoids with two ε rings are, however, rarely observed in plants and algae, and, when detected, are usually found in trace amounts; lettuce is a rare example of plants known to accumulate substantial amounts of bicyclic ε ring carotenoids (see lactucaxanthin biosynthesis). The cyclization reaction are catalyzed by lycopene β- or ε-cyclases. These cyclases all share an amino acid sequence signature that is conserved in those enzymes and binds dinucleotides such as FAD and NADP [PMID 8837512], but otherwise share little resemblance. The formation of α-carotene from lycopene is likely to proceed by the addition of a β-ring to δ-carotene. The alternative route (addition of an ε-ring to γ-carotene) appears unlikely as the ε-cyclase does not seem to be able to add a second ε ring to the monocyclic δ-carotene [PMID 8837512]. Finally, the carotenes are oxygenated in various ways (hydroxylation, epoxydation, de-epoxidation) to form xanthophylls which comprise most of the carotenoid pigments in the thylakoid membrane of plants. Hydroxylations play an important role in the oxygenation of carotenes and are catalyzed by hydroxylases acting specifically onto β or ε rings. It has been postulated that the regulation of ε-cyclase, possibly through control of gene expression, determines xanthophylls composition in leaves and other plant tissues, since its products (δ-carotene) is destined to the α-carotene branch [PMID 10205893]. In photosynthetic tissues, carotenoids generally occur as their stable trans configuration. For neoxanthin, however, it would appear that the 9'-cis isomer: 9'-cis-neoxanthin, is favored in photosynthetic tissues, while trans-neoxanthin preferentially accumulates in non-photosynthetic plant tissues or plants grown in the dark or under low light conditions [PMID 11029576]. It has been postulated that a Δ9'-neoxanthin isomerase may exist in spinach [PMID 10725601]; moreover, while both isomers were detected during the characterization of the tomato neoxanthin synthase, the authors deemed the isomerization unlikely to be due to the activity of the enzyme per se [PMID 11029576]. Important note on cis-to-trans isomerization for plants carotenoid biosynthesis: The carotenoid biosynthesis pathway is shown here with all its compounds in their trans configuration. Recent data suggests, however, that carotenoid biosynthesis in plants proceeds via the cis-to-trans isomerization of various carotenes during the desaturation process [PMID 11884678, 11884677, 15557094]. A number of plant enzyme with carotenoid isomerase activity have been described that can catalyze various cis-to-trans isomerization reactions exemplified by: prolycopene => all-trans-lycopene.

Steps:
[trans-lycopene biosynthesis II (oxygenic phototrophs and green sulfur bacteria)]
1. 2 geranylgeranyl diphosphate => prephytoene diphosphate + diphosphate (EC 2.5.1.32; 2.5.1.32-RXN)
   no enzyme is linked to this step in the database
2. prephytoene diphosphate => 15-cis-phytoene + diphosphate (EC 2.5.1.32; RXNARA-8002)
   no enzyme is linked to this step in the database
3. 15-cis-phytoene + a plastoquinone => 15,9'-di-cis-phytofluene + a plastoquinol (RXN-12243)
   enzyme: 15-cis-phytoene desaturase, encoded by Thecc.02G056000
   enzyme: 15-cis phytoene desaturase, encoded by Thecc.04G190000, Thecc.02G143600
4. 15,9'-di-cis-phytofluene + a plastoquinone => 9,15,9'-tri-cis-ζ-carotene + a plastoquinol (RXN-12244)
   enzyme: 15-cis-phytoene desaturase, encoded by Thecc.02G056000
   enzyme: 15-cis phytoene desaturase, encoded by Thecc.04G190000, Thecc.02G143600
5. 9,15,9'-tri-cis-ζ-carotene <=> 9,9'-di-cis-ζ-carotene (EC 5.2.1.12; RXN-11354; spontaneous)
   enzyme: zeta-carotene isomerase, encoded by Thecc.08G146500
6. 9,9'-di-cis-ζ-carotene + an electron-transfer quinone => 7,9,9'-cis-neurosporene + an electron-transfer quinol (RXN-11356)
   no enzyme is linked to this step in the database
7. 7,9,9'-cis-neurosporene + an electron-transfer quinone => prolycopene + an electron-transfer quinol (RXN-11357)
   no enzyme is linked to this step in the database
8. prolycopene => all-trans-lycopene (EC 5.2.1.13; RXN-8042)
   enzyme: prolycopene isomerase, encoded by Thecc.02G017000, Thecc.05G109900
[β-carotene biosynthesis]
9. all-trans-lycopene => γ-carotene (EC 5.5.1.19; RXN1F-150)
10. γ-carotene => β-carotene (EC 5.5.1.19; RXN1F-151)
[zeaxanthin biosynthesis]
11. β-carotene + dioxygen + 2 reduced ferredoxin [iron-sulfur] cluster + 2 H+ => β-cryptoxanthin + H2O + 2 oxidized ferredoxin [iron-sulfur] cluster (EC 1.14.99.-; RXN-8025)
   enzyme: Beta-carotene 3-hydroxylase, encoded by Thecc.03G184100, Thecc.03G284900
12. β-cryptoxanthin + dioxygen + 2 reduced ferredoxin [iron-sulfur] cluster + 2 H+ => zeaxanthin + H2O + 2 oxidized ferredoxin [iron-sulfur] cluster (EC 1.14.99.-; RXN-8026)
   no enzyme is linked to this step in the database
[violaxanthin, antheraxanthin and zeaxanthin interconversion]
13. H+ + antheraxanthin + L-ascorbate => zeaxanthin + dehydroascorbate + H2O (EC 1.10.99.3; RXN-7985)
   enzyme: violaxanthin de-epoxidase, encoded by Thecc.05G259800, Thecc.01G115500
   follows step 14
14. zeaxanthin + 2 reduced ferredoxin [iron-sulfur] cluster + 2 H+ + dioxygen => antheraxanthin + 2 oxidized ferredoxin [iron-sulfur] cluster + H2O (EC 1.14.13.90; RXN-7978)
   enzyme: zeaxanthin epoxidase, encoded by Thecc.01G056500, Thecc.09G263800
15. H+ + violaxanthin + L-ascorbate => antheraxanthin + dehydroascorbate + H2O (EC 1.10.99.3; RXN-7984)
   enzyme: violaxanthin de-epoxidase, encoded by Thecc.05G259800, Thecc.01G115500
   follows step 16
16. antheraxanthin + 2 reduced ferredoxin [iron-sulfur] cluster + 2 H+ + dioxygen => violaxanthin + 2 oxidized ferredoxin [iron-sulfur] cluster + H2O (EC 1.14.13.90; RXN-7979)
   enzyme: antheraxanthin epoxidase, encoded by Thecc.01G056500, Thecc.09G263800
   follows step 14
[α-carotene biosynthesis]
17. all-trans-lycopene => δ-carotene (EC 5.5.1.18; RXN1F-147)
[lutein biosynthesis]
18. δ-carotene => α-carotene (EC 5.5.1.19; RXN1F-148)
19. H+ + α-carotene + NADPH + dioxygen => zeinoxanthin + NADP+ + H2O (EC 1.14.99; RXN-5961)
20. zeinoxanthin + a reduced [NADPH-hemoprotein reductase] + dioxygen => lutein + an oxidized [NADPH-hemoprotein reductase] + H2O (EC 1.14.14.158; RXN-5962)

Genes (12): Thecc.02G056000, Thecc.04G190000, Thecc.02G143600, Thecc.08G146500, Thecc.02G017000, Thecc.05G109900, Thecc.03G184100, Thecc.03G284900, Thecc.05G259800, Thecc.01G115500, Thecc.01G056500, Thecc.09G263800
